RNA biosynthesis > RNA polymerase III-dependent transcription > TFIIIc transcription factor complex > component TFC1/Tau95
Lupinus albus, MapMan bin assignment (PLAZA 5.0)

Identifier: 15.4.4.1
Parent bin: RNA biosynthesis > RNA polymerase III-dependent transcription > TFIIIc transcription factor complex

Genes assigned to this bin (2):
- Lalb_Chr05g0212031
- Lalb_Chr05g0212041
